# Sesquiterpenoid and triterpenoid biosynthesis - Streptomyces pluripotens
KEGG pathway splu00909
Organism: Streptomyces pluripotens (Prokaryotes > Bacteria > Actinomycetota > Streptomyces)
Derived from the reference map by orthology, which does not show that the pathway is active here.
Class: Metabolism > Metabolism of terpenoids and polyketides

Reactions:
Squalene <=> Diploptene (R07322, EC 5.4.99.17). Catalysed by squalene-hopene/tetraprenyl-beta-curcumene cyclase: LK06_028610.
Squalene => Diplopterol. Squalene + H2O <=> Diplopterol (R07323, EC 4.2.1.129). Catalysed by squalene-hopene/tetraprenyl-beta-curcumene cyclase: LK06_028610.
trans,trans-Farnesyl diphosphate => (1E,4S,5E,7R)-Germacra-1(10),5-dien-11-ol. trans,trans-Farnesyl diphosphate + H2O <=> (1E,4S,5E,7R)-Germacra-1(10),5-dien-11-ol + Diphosphate (R07647, EC 4.2.3.22). Catalysed by germacradienol/geosmin synthase: LK06_026700.
(1E,4S,5E,7R)-Germacra-1(10),5-dien-11-ol => Geosmin. (1E,4S,5E,7R)-Germacra-1(10),5-dien-11-ol + H2O <=> Geosmin + Acetone (R09487, EC 4.1.99.16). Catalysed by germacradienol/geosmin synthase: LK06_026700.
trans,trans-Farnesyl diphosphate => (-)-Germacrene D. trans,trans-Farnesyl diphosphate <=> (-)-Germacrene D + Diphosphate (R07648, EC 4.2.3.75). Catalysed by germacradienol/geosmin synthase: LK06_026700.
trans,trans-Farnesyl diphosphate => (+)-epi-Isozizaene. trans,trans-Farnesyl diphosphate <=> (+)-epi-Isozizaene + Diphosphate (R07830, EC 4.2.3.37). Catalysed by epi-isozizaene synthase: LK06_022335.
(+)-epi-Isozizaene => (5S)-Albaflavenol. (+)-epi-Isozizaene + 2 Reduced [2Fe-2S] ferredoxin + 2 H+ + Oxygen <=> (5S)-Albaflavenol + 2 Oxidized [2Fe-2S] ferredoxin + H2O (R08851, EC 1.14.15.39). Catalysed by epi-isozizaene 5-monooxygenase / beta-farnesene synthase: LK06_022340.
(5S)-Albaflavenol => Albaflavenone. (5S)-Albaflavenol + 2 Reduced [2Fe-2S] ferredoxin + 2 H+ + Oxygen <=> Albaflavenone + 2 Oxidized [2Fe-2S] ferredoxin + 2 H2O (R08852, EC 1.14.15.39). Catalysed by epi-isozizaene 5-monooxygenase / beta-farnesene synthase: LK06_022340.
(5S)-Albaflavenol => Albaflavenone. (5R)-Albaflavenol + 2 Reduced [2Fe-2S] ferredoxin + 2 H+ + Oxygen <=> Albaflavenone + 2 Oxidized [2Fe-2S] ferredoxin + 2 H2O (R08854, EC 1.14.15.39). Catalysed by epi-isozizaene 5-monooxygenase / beta-farnesene synthase: LK06_022340.
(+)-epi-Isozizaene => (5S)-Albaflavenol. (+)-epi-Isozizaene + 2 Reduced [2Fe-2S] ferredoxin + 2 H+ + Oxygen <=> (5R)-Albaflavenol + 2 Oxidized [2Fe-2S] ferredoxin + H2O (R08853, EC 1.14.15.39). Catalysed by epi-isozizaene 5-monooxygenase / beta-farnesene synthase: LK06_022340.
trans,trans-Farnesyl diphosphate => beta-Farnesene. trans,trans-Farnesyl diphosphate <=> beta-Farnesene + Diphosphate (R08695, EC 4.2.3.47). Catalysed by epi-isozizaene 5-monooxygenase / beta-farnesene synthase: LK06_022340.
